Organism: Ordospora colligata OC4. Proteins placed by automatic annotation (unreviewed entries).

Member: glutathione gamma-glutamate hydrolase (EC 3.4.19.13); gamma-glutamyltransferase (EC 2.3.2.2). Genes: M896_051880 (A0A0B2UKQ1)
  glutathione + H2O = L-cysteinylglycine + L-glutamate [RHEA:28807]
  an N-terminal (5-L-glutamyl)-[peptide] + an alpha-amino acid = 5-L-glutamyl amino acid + an N-terminal L-alpha-aminoacyl-[peptide] [RHEA:23904]
  an S-substituted glutathione + H2O = an S-substituted L-cysteinylglycine + L-glutamate [RHEA:59468]

Pathway: glutathione metabolism (sulfur metabolism) in Ordospora colligata OC4.
